A KEGG organism pathway
Organism: Kluyvera cryocrescens (Prokaryotes > Bacteria > Enterobacteria > Kluyvera)
Derived from the reference map by orthology, which does not show that the pathway is active here.

[Reaction sequence 1 (genes listed for only part of it)]
Step 1: L-Lysine => Cadaverine. L-Lysine <=> Cadaverine + CO2 (R00462, EC 4.1.1.18). Catalysed by lysine decarboxylase: ldcC (RIN60_18495).
Step 2: Cadaverine => 5-Aminopentanal. Cadaverine + 2-Oxoglutarate <=> 5-Aminopentanal + L-Glutamate (R12214, EC 2.6.1.82). Catalysed by putrescine aminotransferase: ygjG (RIN60_03200).
Step 3: 5-Aminopentanal => 5-Aminopentanoate. 5-Aminopentanal + NAD+ + H2O <=> 5-Aminopentanoate + NADH + H+ (R12215, EC 1.2.1.19). Catalysed by aminobutyraldehyde dehydrogenase: patD (RIN60_10745).
Step 4: 5-Aminopentanoate <=> 5-Oxopentanoate. Reaction R02274. No gene is listed for this step.
Step 5: 5-Oxopentanoate <=> Glutarate. 5-Oxopentanoate + NAD+ + H2O <=> Glutarate + NADH + H+ (R02401, EC 1.2.1.20). Catalysed by succinate-semialdehyde dehydrogenase / glutarate-semialdehyde dehydrogenase: RIN60_02450, RIN60_19760.
Step 6: Glutarate + 2-Oxoglutarate => (S)-2-Hydroxyglutarate + Succinate. Reaction R12216. No gene is listed for this step.
Step 7: (S)-2-Hydroxyglutarate => 2-Oxoglutarate. Reaction R12217. No gene is listed for this step.

[Further reactions]
  Crotonoyl-CoA => (S)-3-Hydroxybutanoyl-CoA. (S)-3-Hydroxybutanoyl-CoA <=> Crotonoyl-CoA + H2O (R03026, EC 4.2.1.17). Catalysed by enoyl-CoA hydratase: paaF (RIN60_11675); 3-hydroxyacyl-CoA dehydrogenase / enoyl-CoA hydratase / 3-hydroxybutyryl-CoA epimerase: fadJ (RIN60_06980); 3-hydroxyacyl-CoA dehydrogenase / enoyl-CoA hydratase / 3-hydroxybutyryl-CoA epimerase / enoyl-CoA isomerase: fadB (RIN60_21565).
  (S)-3-Hydroxybutanoyl-CoA <=> Acetoacetyl-CoA. (S)-3-Hydroxybutanoyl-CoA + NAD+ <=> Acetoacetyl-CoA + NADH + H+ (R01975, EC 1.1.1.35). Catalysed by 3-hydroxyacyl-CoA dehydrogenase / enoyl-CoA hydratase / 3-hydroxybutyryl-CoA epimerase: fadJ; 3-hydroxyacyl-CoA dehydrogenase / enoyl-CoA hydratase / 3-hydroxybutyryl-CoA epimerase / enoyl-CoA isomerase: fadB.
  Acetoacetyl-CoA => Acetyl-CoA. 2 Acetyl-CoA <=> CoA + Acetoacetyl-CoA (R00238, EC 2.3.1.9). Catalysed by acetyl-CoA C-acetyltransferase: RIN60_04250.
  L-Lysine <=> D-Lysine (R00460, EC 5.1.1.10). Catalysed by amino-acid racemase: RIN60_04325.
  Delta1-Piperideine-2-carboxylate => L-Pipecolate. L-Pipecolate + NADP+ <=> Delta1-Piperideine-2-carboxylate + NADPH + H+ (R02203, EC 1.5.1.21). Catalysed by delta1-piperideine-2-carboxylate reductase: RIN60_19730.
  2-Oxoadipate => (R)-2-Hydroxyglutarate. 2-Oxoadipate + Oxygen <=> (R)-2-Hydroxyglutarate + CO2 (R13011, EC 1.13.11.93). Catalysed by 2-oxoadipate dioxygenase/decarboxylase: RIN60_10615.
  (R)-2-Hydroxyglutarate <=> 2-Oxoglutarate (R13036, EC 1.1.-.-). Catalysed by (R)-2-hydroxyglutarate dehydrogenase: RIN60_10280.
  [Dihydrolipoyllysine-residue succinyltransferase] S-glutaryldihydrolipoyllysine => Glutaryl-CoA. Glutaryl-CoA + Enzyme N6-(dihydrolipoyl)lysine <=> CoA + [Dihydrolipoyllysine-residue succinyltransferase] S-glutaryldihydrolipoyllysine (R02571, EC 2.3.1.61). Catalysed by 2-oxoglutarate dehydrogenase E2 component (dihydrolipoamide succinyltransferase): odhB (RIN60_16300).
  Enzyme N6-(dihydrolipoyl)lysine => Enzyme N6-(lipoyl)lysine. Enzyme N6-(dihydrolipoyl)lysine + NAD+ <=> Enzyme N6-(lipoyl)lysine + NADH + H+ (R07618, EC 1.8.1.4). Catalysed by dihydrolipoyl dehydrogenase: lpdA (RIN60_18835).
  4-Trimethylammoniobutanal => 4-Trimethylammoniobutanoate. 4-Trimethylammoniobutanal + NAD+ + H2O <=> 4-Trimethylammoniobutanoate + NADH + H+ (R03283, EC 1.2.1.3). Catalysed by aldehyde dehydrogenase (NAD+): RIN60_07165.

Name of this pathway: Lysine degradation - Kluyvera cryocrescens
KEGG pathway kcy00310
Class: Metabolism > Amino acid metabolism
